CMP-3-deoxy-D-manno-octulosonate biosynthesis in Rhodoblastus sphagnicola

Class: Nucleotide-sugar biosynthesis. Proteins placed by automatic annotation (unreviewed entries).

Sub-pathway: CMP-3-deoxy-D-manno-octulosonate from 3-deoxy-D-manno-octulosonate and CTP
Step 1 of 1: 3-deoxy-manno-octulosonate cytidylyltransferase (EC 2.7.7.38). Genes: kdsB (CCR94_10370, A0A2S6N932)
  3-deoxy-alpha-D-manno-oct-2-ulosonate + CTP = CMP-3-deoxy-beta-D-manno-octulosonate + diphosphate [RHEA:23448]
